A KEGG organism pathway
Organism: Coprinopsis cinerea (gray shag) (Eukaryotes > Fungi > Basidiomycetes > Agaricomycetes)
Projected from a reference pathway through KEGG orthologs, so not all of it need apply to this organism.

## Reactions
  L-Tyrosine => L-Tyrosyl-tRNA(Tyr). ATP + L-Tyrosine + tRNA(Tyr) <=> AMP + Diphosphate + L-Tyrosyl-tRNA(Tyr) (R02918, EC 6.1.1.1). Catalysed by tyrosyl-tRNA synthetase: CC1G_06856, CC1G_02632.
  L-Alanine => L-Alanyl-tRNA. ATP + L-Alanine + tRNA(Ala) <=> AMP + Diphosphate + L-Alanyl-tRNA (R03038, EC 6.1.1.7). Catalysed by alanyl-tRNA synthetase: CC1G_11540.
  L-Arginine => L-Arginyl-tRNA(Arg). ATP + L-Arginine + tRNA(Arg) <=> AMP + Diphosphate + L-Arginyl-tRNA(Arg) (R03646, EC 6.1.1.19). Catalysed by arginyl-tRNA synthetase: CC1G_07174.
  L-Asparagine => L-Asparaginyl-tRNA(Asn). ATP + L-Asparagine + tRNA(Asn) <=> AMP + Diphosphate + L-Asparaginyl-tRNA(Asn) (R03648, EC 6.1.1.22). Catalysed by asparaginyl-tRNA synthetase: CC1G_04635, CC1G_08521.
  L-Asparaginyl-tRNA(Asn) => L-Aspartyl-tRNA(Asn). L-Asparaginyl-tRNA(Asn) + L-Glutamate + Orthophosphate + ADP <=> L-Aspartyl-tRNA(Asn) + L-Glutamine + ATP + H2O (R04212, EC 6.3.5.6). Catalysed by aspartyl-tRNA(Asn)/glutamyl-tRNA(Gln) amidotransferase subunit A: CC1G_00798; aspartyl-tRNA(Asn)/glutamyl-tRNA(Gln) amidotransferase subunit B: CC1G_14703.
  L-Cysteine => L-Cysteinyl-tRNA(Cys). ATP + L-Cysteine + tRNA(Cys) <=> AMP + Diphosphate + L-Cysteinyl-tRNA(Cys) (R03650, EC 6.1.1.16). Catalysed by cysteinyl-tRNA synthetase: CC1G_03242, CC1G_14214.
  L-Glutamine => Glutaminyl-tRNA. ATP + L-Glutamine + tRNA(Gln) <=> AMP + Diphosphate + Glutaminyl-tRNA (R03652, EC 6.1.1.18). Catalysed by glutaminyl-tRNA synthetase: CC1G_01376.
  Glutaminyl-tRNA => L-Glutamyl-tRNA(Gln). Glutaminyl-tRNA + L-Glutamate + Orthophosphate + ADP <=> L-Glutamyl-tRNA(Gln) + L-Glutamine + ATP + H2O (R03905, EC 6.3.5.7). Catalysed by aspartyl-tRNA(Asn)/glutamyl-tRNA(Gln) amidotransferase subunit A: CC1G_00798; aspartyl-tRNA(Asn)/glutamyl-tRNA(Gln) amidotransferase subunit B: CC1G_14703.
  Glycine => Glycyl-tRNA(Gly). ATP + Glycine + tRNA(Gly) <=> AMP + Diphosphate + Glycyl-tRNA(Gly) (R03654, EC 6.1.1.14). Catalysed by glycyl-tRNA synthetase: CC1G_11478, CC1G_15417.
  L-Histidine => L-Histidyl-tRNA(His). ATP + L-Histidine + tRNA(His) <=> AMP + Diphosphate + L-Histidyl-tRNA(His) (R03655, EC 6.1.1.21). Catalysed by histidyl-tRNA synthetase: CC1G_13798.
  L-Isoleucine => L-Isoleucyl-tRNA(Ile). ATP + L-Isoleucine + tRNA(Ile) <=> AMP + Diphosphate + L-Isoleucyl-tRNA(Ile) (R03656, EC 6.1.1.5). Catalysed by isoleucyl-tRNA synthetase: CC1G_03229, CC1G_05258.
  L-Leucine => L-Leucyl-tRNA. ATP + L-Leucine + tRNA(Leu) <=> AMP + Diphosphate + L-Leucyl-tRNA (R03657, EC 6.1.1.4). Catalysed by leucyl-tRNA synthetase: CC1G_11878.
  L-Lysine => L-Lysyl-tRNA. ATP + L-Lysine + tRNA(Lys) <=> AMP + Diphosphate + L-Lysyl-tRNA (R03658, EC 6.1.1.6). Catalysed by lysyl-tRNA synthetase, class II: CC1G_02312.
  L-Methionine => L-Methionyl-tRNA. ATP + L-Methionine + tRNA(Met) <=> AMP + Diphosphate + L-Methionyl-tRNA (R03659, EC 6.1.1.10). Catalysed by methionyl-tRNA synthetase: CC1G_06322, CC1G_07912.
  L-Methionyl-tRNA + 10-Formyltetrahydrofolate <=> Tetrahydrofolate + N-Formylmethionyl-tRNA (R03940, EC 2.1.2.9). Catalysed by methionyl-tRNA formyltransferase: CC1G_02439.
  L-Phenylalanine => L-Phenylalanyl-tRNA(Phe). ATP + L-Phenylalanine + tRNA(Phe) <=> AMP + Diphosphate + L-Phenylalanyl-tRNA(Phe) (R03660, EC 6.1.1.20). Catalysed by phenylalanyl-tRNA synthetase alpha chain: CC1G_04241, CC1G_00417; phenylalanyl-tRNA synthetase beta chain: CC1G_00412.
  L-Proline => L-Prolyl-tRNA(Pro). ATP + L-Proline + tRNA(Pro) <=> AMP + Diphosphate + L-Prolyl-tRNA(Pro) (R03661, EC 6.1.1.15). Catalysed by prolyl-tRNA synthetase: CC1G_05260.
  L-Serine => L-Seryl-tRNA(Ser). ATP + L-Serine + tRNA(Ser) <=> AMP + Diphosphate + L-Seryl-tRNA(Ser) (R03662, EC 6.1.1.11). Catalysed by seryl-tRNA synthetase: CC1G_01802, CC1G_06927.
  L-Threonine => L-Threonyl-tRNA(Thr). ATP + L-Threonine + tRNA(Thr) <=> AMP + Diphosphate + L-Threonyl-tRNA(Thr) (R03663, EC 6.1.1.3). Catalysed by threonyl-tRNA synthetase: CC1G_12107.
  L-Tryptophan => L-Tryptophanyl-tRNA(Trp). ATP + L-Tryptophan + tRNA(Trp) <=> AMP + Diphosphate + L-Tryptophanyl-tRNA(Trp) (R03664, EC 6.1.1.2). Catalysed by tryptophanyl-tRNA synthetase: CC1G_05085, CC1G_09192.
  L-Valine => L-Valyl-tRNA(Val). ATP + L-Valine + tRNA(Val) <=> AMP + Diphosphate + L-Valyl-tRNA(Val) (R03665, EC 6.1.1.9). Catalysed by valyl-tRNA synthetase: CC1G_00124.
  L-Aspartate => L-Aspartyl-tRNA(Asp). tRNA(Asp) + L-Aspartate + ATP <=> L-Aspartyl-tRNA(Asp) + Diphosphate + AMP (R05577, EC 6.1.1.12). Catalysed by aspartyl-tRNA synthetase: CC1G_00090; aspartyl-tRNA synthetase: CC1G_06749.
  L-Glutamate => L-Glutamyl-tRNA(Glu). tRNA(Glu) + L-Glutamate + ATP <=> L-Glutamyl-tRNA(Glu) + Diphosphate + AMP (R05578, EC 6.1.1.17). Catalysed by glutamyl-tRNA synthetase: CC1G_02878, CC1G_01078.
  L-Serine => L-Seryl-tRNA(Sec). ATP + L-Serine + tRNA(Sec) <=> AMP + Diphosphate + L-Seryl-tRNA(Sec) (R08218, EC 6.1.1.11). Catalysed by seryl-tRNA synthetase: CC1G_01802, CC1G_06927.

Name of this pathway: Aminoacyl-tRNA biosynthesis - Coprinopsis cinerea (gray shag)
KEGG pathway cci00970
Class: Genetic Information Processing > Translation
